XMP biosynthesis via salvage pathway in Tatumella morbirosei

Class: Purine metabolism. Proteins placed by automatic annotation (unreviewed entries).

Sub-pathway: XMP from xanthine
Step 1 of 1: xanthine phosphoribosyltransferase (EC 2.4.2.22); hypoxanthine phosphoribosyltransferase (EC 2.4.2.8). Genes: gpt (HA49_18435, A0A095T2Q3)
  XMP + diphosphate = xanthine + 5-phospho-alpha-D-ribose 1-diphosphate [RHEA:10800]
  GMP + diphosphate = guanine + 5-phospho-alpha-D-ribose 1-diphosphate [RHEA:25424]
  IMP + diphosphate = hypoxanthine + 5-phospho-alpha-D-ribose 1-diphosphate [RHEA:17973]
